Biotin biosynthesis in Candidatus Jettenia caeni

Genome GCA_030583625.1 (Planctomycetota); 6 of 8 orthologous groups present.

- UbiE, Ubiquinone/menaquinone biosynthesis C-methylase UbiE/MenG (COG2226): QY317_01885 (WKZ16060.1, 273 aa), QY317_03550 (WKZ16383.1, 228 aa), QY317_04915 (WKZ16649.1, 383 aa), QY317_06305 (WKZ16918.1, 292 aa), QY317_06325 (WKZ16922.1, 247 aa), QY317_06395 (WKZ16936.1, 317 aa), QY317_08305 (WKZ17305.1, 246 aa), QY317_09190 (WKZ14082.1, 335 aa), QY317_12675 (WKZ14750.1, 353 aa), QY317_12815 (WKZ14775.1, 244 aa), QY317_13035 (WKZ14816.1, 207 aa), QY317_13555 (WKZ14919.1, 215 aa), QY317_14155 (WKZ15037.1, 208 aa), QY317_16415 (WKZ15479.1, 460 aa), QY317_17135 (WKZ15618.1, 248 aa)
- BioF, 7-keto-8-aminopelargonate synthetase (COG0156; EC 2.3.1.47): QY317_01395 (WKZ15963.1, 456 aa), QY317_04175 (WKZ16505.1, 391 aa), QY317_08890 (WKZ14024.1, 395 aa)
  6-carboxyhexanoyl-[ACP] + L-alanine + H(+) = (8S)-8-amino-7-oxononanoate + holo-[ACP] + CO2
- BioA, Adenosylmethionine-8-amino-7-oxononanoate aminotransferase (COG0161; EC 2.6.1.62): QY317_09170 (WKZ14078.1, 455 aa)
  (8S)-8-amino-7-oxononanoate + S-adenosyl-L-methionine = S-adenosyl-4-methylsulfanyl-2-oxobutanoate + (7R,8S)-7,8-diammoniononanoate
- BioD, Dethiobiotin synthetase (COG0132; EC 6.3.3.3): QY317_09175 (WKZ14079.1, 236 aa)
  (7R,8S)-7,8-diammoniononanoate + CO2 + ATP = (4R,5S)-dethiobiotin + ADP + phosphate + 3 H(+)
- BioB, Biotin synthase (COG0502; EC 2.8.1.6): QY317_08885 (WKZ14023.1, 327 aa)
  (4R,5S)-dethiobiotin + (sulfur carrier)-SH + 2 reduced [2Fe-2S]-[ferredoxin] + 2 S-adenosyl-L-methionine = (sulfur carrier)-H + biotin + 2 5'-deoxyadenosine + 2 L-methionine + 2 oxidized [2Fe-2S]-[ferredoxin]
- BirA2, Biotin-protein ligase (COG0340; EC 6.3.4.15): QY317_03805 (WKZ16433.1, 264 aa)
  biotin + L-lysyl-[protein] + ATP = N(6)-biotinyl-L-lysyl-[protein] + AMP + diphosphate + H(+)
Not found in this genome: CypX (COG2124), BioW (COG1424)
